Organism: Manihot esculenta
Source: PlantRegMap
Method: promoter motif matches that lie in conserved elements or pass the FunTFBS conservation filter

Targets with a functional binding site (FunTFBS) (11):
Manes.02G189100 Manes.05G002700 Manes.05G195300 Manes.07G098900 Manes.08G137700 Manes.11G137200 Manes.12G065500 Manes.12G113300 Manes.13G112600 Manes.15G044200 Manes.15G116100

Targets with a motif in a conserved element (30):
Manes.01G267300, Manes.02G102300, Manes.02G176900, Manes.05G025000, Manes.05G196900, Manes.06G071500, Manes.06G086000, Manes.06G135700, Manes.07G050000, Manes.07G066600, Manes.07G132100, Manes.08G069900, Manes.08G101800, Manes.09G145600, Manes.09G149000, Manes.09G166400, Manes.10G110200, Manes.12G024000, Manes.12G110300, Manes.12G116900, Manes.12G152200, Manes.13G057400, Manes.13G071800, Manes.13G099400, Manes.15G037400,
Manes.15G113700, Manes.16G085500, Manes.18G089700, Manes.S089300, Manes.S101900

Regulon: Manes.12G140100 targets
